Peptidyl-diphthamide biosynthesis in Halorientalis regularis

Class: Protein modification. Proteins placed by automatic annotation (unreviewed entries).

Member: diphthine synthase (EC 2.1.1.98). Genes: dphB (SAMN05216218_1074, A0A1G7LSD0)
  2-[(3S)-amino-3-carboxypropyl]-L-histidyl-[translation elongation factor 2] + 3 S-adenosyl-L-methionine = diphthine-[translation elongation factor 2] + 3 S-adenosyl-L-homocysteine + 3 H(+) [RHEA:36415]
Member: 2-(3-amino-3-carboxypropyl)histidine synthase (EC 2.5.1.108). Genes: SAMN05216218_108185 (A0A1G7N5F3)
  L-histidyl-[translation elongation factor 2] + S-adenosyl-L-methionine = 2-[(3S)-amino-3-carboxypropyl]-L-histidyl-[translation elongation factor 2] + S-methyl-5'-thioadenosine + H(+) [RHEA:36783]
